MapMan bin: RNA processing > messenger ribonucleoparticle (mRNP) export > TREX/THO mRNP trafficking complex > helicase (UAP56)
Species: Panicum hallii
Database: MapMan bin assignment (PLAZA 5.0)
Identifier: 16.10.1.3
Parent bin: RNA processing > messenger ribonucleoparticle (mRNP) export > TREX/THO mRNP trafficking complex

Genes assigned to this bin (2):
- Pahal.5G283400
- Pahal.3G153300
